EFEMP2
Organism: Homo sapiens
Evidence: text mining, prediction, high-throughput screens or automatic expansion of pathway diagrams; not curated as such by hand
Identifier: O95967
Protein name: EGF-containing fibulin-like extracellular matrix protein 2

Text-mined or predicted regulation:
1. Transcription factors without a cited paper, each regulates transcription of EFEMP2: EGR1, ETS1, MITF [PAZAR, DoRothEA confidence D]; SIX5 [ReMap, DoRothEA confidence D]